Organism: Sphingobium jiangsuense. Proteins placed by automatic annotation (unreviewed entries).

Sub-pathway: phenylpyruvate from prephenate
Step 1 of 1: prephenate dehydratase (EC 4.2.1.51). Genes: GGR43_004252 (A0A7W6BTI9)
  prephenate + H(+) = 3-phenylpyruvate + CO2 + H2O [RHEA:21648]

Pathway: L-phenylalanine biosynthesis (amino-acid biosynthesis) in Sphingobium jiangsuense.
